A KEGG organism pathway
Organism: Rhodopseudomonas sp. BAL398 (Prokaryotes > Bacteria > Alphaproteobacteria > Rhodopseudomonas)
The steps and any description are KEGG's general ones. This genome's genes are matched to them by orthology.
Only part of this genome's gene assignments is listed here.

## Reactions
* 3-Oxopropanoate => Acetyl-CoA. 3-Oxopropanoate + CoA + NAD+ <=> Acetyl-CoA + CO2 + NADH + H+ (R00705, EC 1.2.1.18, 1.2.1.27). Catalysed by malonate-semialdehyde dehydrogenase (acetylating) / methylmalonate-semialdehyde dehydrogenase: RBJ75_02545.
* 3-Oxopropanoate => Acetyl-CoA. 3-Oxopropanoate + CoA + NADP+ <=> Acetyl-CoA + CO2 + NADPH + H+ (R00706, EC 1.2.1.18). Catalysed by malonate-semialdehyde dehydrogenase (acetylating) / methylmalonate-semialdehyde dehydrogenase: RBJ75_02545.
* Glycerone phosphate => D-Glyceraldehyde 3-phosphate. D-Glyceraldehyde 3-phosphate <=> Glycerone phosphate (R01015, EC 5.3.1.1). Catalysed by triosephosphate isomerase (TIM): tpiA (RBJ75_06210).

The pathway described above: Inositol phosphate metabolism - Rhodopseudomonas sp. BAL398
KEGG pathway rhol00562
Class: Metabolism > Carbohydrate metabolism
